# RNA biosynthesis > RNA polymerase II-dependent transcription > transcription initiation > TFIIh basal transcription factor complex

Organism: Punica granatum
Source: MapMan bin assignment (PLAZA 5.0)

RNA biosynthesis > RNA polymerase II-dependent transcription > transcription initiation > TFIIh basal transcription factor complex > core module (8):
- PGR042G2745
- PGR142G2026
- PGR044G0498
- PGR031G3010
- PGR119G0371
- PGR042G1492
- PGR042G0359
- PGR044G0219

RNA biosynthesis > RNA polymerase II-dependent transcription > transcription initiation > TFIIh basal transcription factor complex > CAK kinase module (3):
- PGR044G2468
- PGR102G1062
- PGR102G1806

Identifier: 15.3.3.5
Parent bin: RNA biosynthesis > RNA polymerase II-dependent transcription > transcription initiation
Child terms with annotated genes: RNA biosynthesis > RNA polymerase II-dependent transcription > transcription initiation > TFIIh basal transcription factor complex > core module (8); RNA biosynthesis > RNA polymerase II-dependent transcription > transcription initiation > TFIIh basal transcription factor complex > CAK kinase module (3)
